Pathway: Hormone signaling - Taeniopygia guttata (zebra finch)
KEGG pathway tgu04081
Organism: Taeniopygia guttata (zebra finch) (Eukaryotes > Animals > Birds > Passeriformes)
Projected from a reference pathway through KEGG orthologs, so not all of it need apply to this organism.
Class: Environmental Information Processing > Signaling molecules and interaction

Interactions and regulation (reference wiring, genes placed by orthology)
* Key: -> activation, -| inhibition, => induced expression, =| repressed expression, --- binding, -+- dissociation, ..> indirect effect, -/- lost interaction, ... state change.
* TRH -> TRHR/101233387 [TRHR]
* TRHR/101233387 [TRHR] -> GNAQ group (GNAQ, GNA11, GNB1, GNB3, GNB4, GNB5, GNG3, GNG4, GNG5, GNG7, GNG10, GNG12, GNG13, GNGT2, 116806898 [GNAQ], 100226809 [GNG11])
* GNAQ group -> PLCB1/PLCB4/PLCB2
* NPPA -> NPR1; NPR3
* NPR1 -> 3',5'-Cyclic GMP
* 3',5'-Cyclic GMP -> PRKG1/PRKG2
* NPR3 -> GNAI1 group (GNAI1, GNAI2, GNAI3, GNAO1, GNB1, GNB3, GNB4, GNB5, GNG3, GNG4, GNG5, GNG7, GNG10, GNG12, GNG13, GNGT2, 100226809 [GNG11])
* GNAI1 group -| ADCY1 group (ADCY1, ADCY2, ADCY5, ADCY6, ADCY7, ADCY8, ADCY9)
* ADCY1 group -> 3',5'-Cyclic AMP
* 3',5'-Cyclic AMP -> PRKACB
* Urodilatin -> NPR3; NPR1
* SST -> SSTR1 group (SSTR1, SSTR2, SSTR3, SSTR4, SSTR5)
* SSTR1 group -> GNAI1 group
* GNRH1 -> 100221534 [GNRHR]/115496728 [GNRHR]
* 100221534 [GNRHR]/115496728 [GNRHR] -> GNAQ group; GNAS group (GNAS, GNB1, GNB3, GNB4, GNB5, GNG3, GNG4, GNG5, GNG7, GNG10, GNG12, GNG13, GNGT2, 100226809 [GNG11])
* GNAS group -> ADCY1 group
* CRH/UCN3 -> CRHR1/CRHR2
* CRHR1/CRHR2 -> GNAQ group; GNAI1 group; GNAS group
* GHRHR -> GNAS group
* NPPC -> NPR2; NPR3
* NPR2 -> 3',5'-Cyclic GMP
* L-Noradrenaline/L-Adrenaline -> ADRA1A/ADRA1B/ADRA1D; ADRA2A/ADRA2C/101232953 [ADRA2C]; ADRB1/ADRB2/ADRB3
* ADRB1/ADRB2/ADRB3 -> GNAS group; GNAI1 group
* ADRA2A/ADRA2C/101232953 [ADRA2C] -> GNAI1 group
* ADRA1A/ADRA1B/ADRA1D -> GNAQ group
* HCRT -> HCRTR2
* HCRTR2 -> GNAQ group; GNAS group
* PRLH/100226474 [PRH] -> PRLHR/100221986 [PRLHR]
* PRLHR/100221986 [PRLHR] -> GNAQ group; GNAI1 group
* AGT -> AGTR1; AGTR2
* AGTR2 -> GNAI1 group
* GNAI1 group -> NOS1/116807264 [NOS1]
* AGTR1 -> GNAQ group
* Dopamine -> DRD1 group (DRD1, DRD5, D1DR, 115498198 [DRD5]); DRD2/DRD3/DRD4; the complex of DRD1 + DRD2
* DRD2/DRD3/DRD4 -> GNAI1 group
* DRD1 group -> GNAS group
* DRD1 -> GNAQ group
* DRD1 --- DRD2
* PMCH -> 100232344 [MCHR1]
* 100232344 [MCHR1] -> GNAQ group; GNAI1 group
* OXTR -> GNAQ group
* AVPR1A/AVPR1B -> GNAS group
* VT1/115491955 [AVPR2] -> GNAQ group
* IGF1/IGF2 -> IGF1R
* IGF1R -> IRS1/IRS2/IRS4
* IRS1/IRS2/IRS4 -> PIK3CB group (PIK3CB, PIK3CD, PIK3CA, PIK3R3, PIK3R1, PIK3R2)
* INS -> INSR
* INSR -> IRS1/IRS2/IRS4
* GCG -> GCGR/100228308 [GCGR]
* GCGR/100228308 [GCGR] -> GNAS group; GNAQ group
* PENK/PDYN -> OPRD1 group (OPRD1, OPRK1, OPRM1, OPRL1)
* OPRD1 group -> GNAQ group; GNAI1 group
* TSHB/CGA -> TSHR
* TSHR -> GNAS group; GNAQ group
* 100218808 [GH]/100232594 [GH] -> GHR
* GHR -> JAK2
* JAK2 -> 100222731 [STAT5B]
* beta-Endorphin -> OPRD1 group
* IAPP -> CALCR group (CALCR, RAMP1, RAMP2, RAMP3)
* CALCR group -> GNAS group
* GHSR -> GNAS group; GNAQ group
* FSHB/CGA -> FSHR
* FSHR -> GNAS group
* 3',5'-Cyclic AMP -> RAPGEF3/RAPGEF4
* CGA -> LHCGR
* LHCGR -> GNAS group; GNAQ group
* alpha-Melanotropin/beta-Melanotropin/gamma-Melanotropin -> MC1R group (MC1R, MC2R, MC3R, MC4R, MC5R)
* MC1R group -> GNAS group; GNAI1 group; GNAQ group
* Corticotropin -> MC1R group
* 115490737 [GAST] -> CCKBR
* CCKBR -> GNAQ group; GNA12 group (GNA12, GNA13, GNB1, GNB3, GNB4, GNB5, GNG3, GNG4, GNG5, GNG7, GNG10, GNG12, GNG13, GNGT2, 100226809 [GNG11])
* GNA12 group -> RHOA
* 100228336 [GUCA2] -> GUCY2C
* GUCY2C -> 3',5'-Cyclic GMP
* CCK -> CCKAR/CCKBR
* CCKAR/CCKBR -> GNAQ group; GNA12 group
* GIPR -> GNAS group
* PRL/101232981 [PRL] -> AGXT2
* AGXT2 -> JAK2
* JAK2 -> STAT3/100222731 [STAT5B]
* Triiodothyronine -> THRA/THRB
* VIP -> VIPR1 group (VIPR1, VIPR2, 100220712 [VIPR1], 100227464 [VIPR1])
* VIPR1 group -> GNAS group; GNAI1 group; GNAQ group
* Glucagon-like peptide 1 -> GLP1R
* GLP1R -> GNAS group; GNAQ group
* CALCB -> CALCR
* CALCR -> GNAS group; GNAI1 group; GNAQ group
* Triiodothyronine -> ITGAV/ITGB3
* ITGAV/ITGB3 -> PLCB1/PLCB4/PLCB2; SRC
* Thyroxine -> ITGAV/ITGB3
* Calcitonin gene-related peptide 1/Calcitonin gene-related peptide 2 -> CALCR
* MLN -> MLNR
* AMH -> AMHR2
* AMHR2 -> SMAD1/SMAD5/SMAD9
* AMHR2 --- ACVR1/BMPR1A/BMPR1B
* SMAD1/SMAD5/SMAD9 -> SMAD4/115498449 [SMAD4]
* Estradiol-17beta -> ESR1/ESR2; GPER1
* GPER1 -> GNAS group
* ESR1/ESR2 -> SRC
* SRC -> PIK3CB group
* PTH -> 100232263 [PTH1R]
* 100232263 [PTH1R] -> GNAQ group; GNAS group
* PTHLH -> 100232263 [PTH1R]
* ADIPOQ -> ADIPOR2/ADIPOR1
* ADIPOR2/ADIPOR1 -> APPL1
* APPL1 -> STK11
* LEP -> LEPR
* LEPR -> JAK2
* MPL -> JAK2

Genes
* PIK3CB (100219602): phosphatidylinositol 4,5-bisphosphate 3-kinase catalytic subunit beta isoform [K00922; EC 2.7.1.153]
* PIK3CD (100224188): phosphatidylinositol 4,5-bisphosphate 3-kinase catalytic subunit delta isoform isoform X1 [K00922; EC 2.7.1.153]
* PIK3CA (100229768): phosphatidylinositol 4,5-bisphosphate 3-kinase catalytic subunit alpha isoform [K00922; EC 2.7.1.153]
* DIO1 (100231867): type I thyroxine 5'-deiodinase [K01562; EC 1.21.99.4]
* PIK3R3 (100221185): phosphatidylinositol 3-kinase regulatory subunit gamma isoform X1 [K02649]
* PIK3R1 (100223949): phosphatidylinositol 3-kinase regulatory subunit alpha isoform X1 [K02649]
* PIK3R2 (100226234): phosphatidylinositol 3-kinase regulatory subunit beta [K02649]
* ADRA1A (100227070): alpha-1A adrenergic receptor [K04135]
* ADRA1B (100218481): alpha-1B adrenergic receptor [K04136]
* ADRA1D (100221468): alpha-1D adrenergic receptor [K04137]
* ADRA2A (100231407): alpha-2A adrenergic receptor [K04138]
* 101232953: alpha-2Db adrenergic receptor [K04140]
* ADRA2C (101233463): alpha-2C adrenergic receptor [K04140]
* ADRB1 (100221823): beta-1 adrenergic receptor isoform X2 [K04141]
* ADRB2 (100221385): beta-2 adrenergic receptor [K04142]
* ADRB3 (100221186): beta-3 adrenergic receptor [K04143]
* DRD1 (100229034): D(1A) dopamine receptor [K04144]
* DRD2 (100191007): D(2) dopamine receptor isoform X1 [K04145]
* DRD3 (100190794): D(3) dopamine receptor isoform X1 [K04146]
* DRD4 (100228686): D(4) dopamine receptor [K04147]
* AGTR1 (100224975): type-1 angiotensin II receptor [K04166]
* AGTR2 (100225565): type-2 angiotensin II receptor [K04167]
* CCKAR (100221762): cholecystokinin receptor type A [K04194]
* CCKBR (100232835): gastrin/cholecystokinin type B receptor [K04195]
* MC1R (100225710): melanocyte-stimulating hormone receptor [K04199]
* MC2R (100226074): adrenocorticotropic hormone receptor [K04200]
* MC3R (100225819): melanocortin receptor 3 [K04201]
* MC4R (100218148): melanocortin receptor 4 [K04202]
* MC5R (100226898): melanocortin receptor 5 [K04203]
* OPRD1 (100219907): delta-type opioid receptor [K04213]
* OPRK1 (100228822): kappa-type opioid receptor [K04214]
* OPRM1 (100227667): mu-type opioid receptor isoform X1 [K04215]
* OPRL1 (100219022): nociceptin receptor isoform X1 [K04216]
* SSTR1 (100223895): somatostatin receptor type 1 [K04217]
* SSTR2 (115497631): somatostatin receptor type 2 [K04218]
* SSTR3 (100227283): somatostatin receptor type 3 [K04219]
* SSTR4 (100232490): somatostatin receptor type 4 [K04220]
* SSTR5 (100232830): somatostatin receptor type 5 isoform X1 [K04221]
* AVPR1A (100221836): vasopressin V1a receptor [K04226]
* AVPR1B (100219759): vasopressin V1b receptor [K04227]
* VT1 (100232797): arg8-vasotocin receptor isoform X1 [K04228]
* 115491955: vasopressin V2 receptor-like [K04228]
* OXTR (752011): oxytocin receptor [K04229]
* HCRTR2 (100229747): orexin receptor type 2 isoform X1 [K04239]
* GPER1 (101233082): LOW QUALITY PROTEIN: G-protein coupled estrogen receptor 1 [K04246]
* FSHR (100220008): follicle-stimulating hormone receptor isoform X1 [K04247]
* LHCGR (100222883): lutropin-choriogonadotropic hormone receptor [K04248]
* TSHR (100221875): thyrotropin receptor [K04249]
* 100221534: gonadotropin-releasing hormone II receptor-like [K04280]
* 115496728: gonadotropin-releasing hormone II receptor-like [K04280]
* TRHR (100227843): thyrotropin-releasing hormone receptor [K04282]
* 101233387: thyrotropin-releasing hormone receptor-like [K04282]
* GHSR (100226951): growth hormone secretagogue receptor type 1 isoform X2 [K04284]
* 100221986: prolactin-releasing peptide receptor-like [K04314]
* PRLHR (100231071): prolactin-releasing peptide receptor [K04314]
* 100232344: melanin-concentrating hormone receptor 1-like isoform X1 [K04320]
* PRKACB (100226105): cAMP-dependent protein kinase catalytic subunit beta isoform X6 [K04345; EC 2.7.11.11]
* GNA12 (100225137): guanine nucleotide-binding protein subunit alpha-12 [K04346]
* GNG12 (100190560): guanine nucleotide-binding protein G(I)/G(S)/G(O) subunit gamma-12 [K04347]
* RAPGEF4 (100231316): rap guanine nucleotide exchange factor 4 isoform X1 [K04351]
* JAK2 (100225452): tyrosine-protein kinase JAK2 isoform X1 [K04447; EC 2.7.10.2]
* 115498449: mothers against decapentaplegic homolog 4 [K04501]
* SMAD4 (116806878): mothers against decapentaplegic homolog 4 [K04501]
* RHOA (100190386): transforming protein RhoA [K04513]
* INS (100231606): insulin [K04526]
* INSR (100228094): insulin receptor [K04527; EC 2.7.10.1]
* GNAO1 (100226617): guanine nucleotide-binding protein G(o) subunit alpha isoform X2 [K04534]
* GNB1 (100218759): guanine nucleotide-binding protein G(I)/G(S)/G(T) subunit beta-1 [K04536]
* GNB4 (100223077): guanine nucleotide-binding protein subunit beta-4 [K04538]
* GNB5 (100222562): guanine nucleotide-binding protein subunit beta-5 isoform X1 [K04539]
* GNG3 (115492163): guanine nucleotide-binding protein G(I)/G(S)/G(O) subunit gamma-3 [K04540]
* GNG4 (100229848): guanine nucleotide-binding protein G(I)/G(S)/G(O) subunit gamma-4 [K04541]
* GNG5 (100219384): guanine nucleotide-binding protein G(I)/G(S)/G(O) subunit gamma-5 [K04542]
* GNG7 (100221367): guanine nucleotide-binding protein G(I)/G(S)/G(O) subunit gamma-7 [K04543]
* GNG10 (100222722): guanine nucleotide-binding protein G(I)/G(S)/G(O) subunit gamma-10 [K04545]
* 100226809: guanine nucleotide-binding protein G(I)/G(S)/G(O) subunit gamma-11 [K04546]
* GNG13 (100190662): guanine nucleotide-binding protein G(I)/G(S)/G(O) subunit gamma-13 [K04547]
* GNGT2 (115490741): guanine nucleotide-binding protein G(I)/G(S)/G(O) subunit gamma-T2 [K04549]
* CALCR (100223972): calcitonin receptor isoform X1 [K04576]
* CRHR1 (100223670): corticotropin-releasing factor receptor 1 isoform X3 [K04578]
* CRHR2 (100219758): corticotropin-releasing factor receptor 2 isoform X2 [K04579]
* GIPR (115493190): gastric inhibitory polypeptide receptor isoform X1 [K04580]
* GLP1R (100228311): glucagon-like peptide 1 receptor [K04581]
* GCGR (100222048): LOW QUALITY PROTEIN: glucagon receptor [K04583]
* 100228308: glucagon receptor-like [K04583]
* GHRHR (100225253): growth hormone-releasing hormone receptor [K04584]
* 100232263: parathyroid hormone/parathyroid hormone-related peptide receptor-like [K04585]
* 100220712: vasoactive intestinal polypeptide receptor-like [K04589]
* VIPR1 (100226500): vasoactive intestinal polypeptide receptor 1 [K04589]
* 100227464: vasoactive intestinal polypeptide receptor 1-like [K04589]
* VIPR2 (100229999): vasoactive intestinal polypeptide receptor 2 [K04590]
* GNAI1 (100219656): guanine nucleotide-binding protein G(i) subunit alpha-1 [K04630]
* GNAI2 (100225910): guanine nucleotide-binding protein G(i) subunit alpha-2 [K04630]
* GNAI3 (100232622): guanine nucleotide-binding protein G(i) subunit alpha [K04630]
* GNAS (100232476): guanine nucleotide-binding protein G(s) subunit alpha isoform X1 [K04632]
* GNAQ (100230245): guanine nucleotide-binding protein G(q) subunit alpha [K04634]
* 116806898: guanine nucleotide-binding protein G(q) subunit alpha [K04634]
* GNA11 (100219505): guanine nucleotide-binding protein subunit alpha-11 [K04635]
* GNA13 (100223985): guanine nucleotide-binding protein subunit alpha-13 [K04639]
* AMH (115490873): anti-mullerian hormone [K04665]
* AMHR2 (115491337): anti-mullerian hormone receptor type-2 [K04672; EC 2.7.11.30]
* BMPR1A (100223148): bone morphogenetic protein receptor type-1A [K04673; EC 2.7.11.30]
* ACVR1 (100230545): activin receptor type-1 [K04675; EC 2.7.11.30]
* SMAD1 (100219645): mothers against decapentaplegic homolog 1 [K04676]
* STAT3 (100219856): signal transducer and activator of transcription 3 isoform X1 [K04692]
* LEPR (100229897): leptin receptor precursor [K05062]
* GHR (100222341): growth hormone receptor [K05080]
* AGXT2 (100230972): prolactin receptor isoform X1 [K05081]
* MPL (100230798): thrombopoietin receptor [K05082]
* IGF1R (100227374): insulin-like growth factor 1 receptor isoform X1 [K05087; EC 2.7.10.1]
* CCK (100190220): cholecystokinin precursor [K05226]
* PMCH (100223423): pro-MCH [K05229]
* SST (100219295): somatostatin [K05237]
* HCRT (100225610): orexin [K05246]
* FSHB (100218526): follitropin subunit beta [K05250]
* TSHB (100220136): thyrotropin subunit beta [K05251]
* GNRH1 (100216318): progonadoliberin-1 precursor [K05252]
* TRH (100228179): thyrotropin releasing hormone isoform X3 [K05253]
* CRH (100190638): corticoliberin precursor [K05256]
* UCN3 (115498143): urocortin-3 [K05257]
* GCG (100226588): glucagon [K05259]
* PTH (100221585): parathyroid hormone [K05261]
* VIP (100217965): VIP peptides isoform X1 [K05264]
* MLN (101233572): motilin [K05265]
* MLNR (100225390): motilin receptor [K05266]
* 100226474: prolactin-releasing peptide [K05269]
* PRLH (115496066): prolactin-releasing peptide isoform X1 [K05269]
* LEP (101233729): leptin precursor [K05424]
* EPO (115492646): erythropoietin [K05437]
* 100218808: growth hormone [K05438]
* 100232594: growth hormone [K05438]
* PRL (100228929): prolactin [K05439]
* 101232981: prolactin [K05439]
* IGF1 (100226283): insulin-like growth factor 1 [K05459]
* THRA (115490653): thyroid hormone receptor alpha [K05547]
* SRC (100227812): proto-oncogene tyrosine-protein kinase Src isoform X1 [K05704; EC 2.7.10.2]
* DRD5 (100219893): D(1B) dopamine receptor [K05840]
* D1DR (100227653): D(1)-like dopamine receptor [K05840]
* 115498198: D(1) dopamine receptor-like [K05840]
* PLCB1 (100219122): 1-phosphatidylinositol 4,5-bisphosphate phosphodiesterase beta-1 isoform X1 [K05858; EC 3.1.4.11]
* PLCB4 (100221959): 1-phosphatidylinositol 4,5-bisphosphate phosphodiesterase beta-4 isoform X1 [K05858; EC 3.1.4.11]
* PLCB2 (100229635): 1-phosphatidylinositol 4,5-bisphosphate phosphodiesterase beta-2 isoform X1 [K05858; EC 3.1.4.11]
* ITGAV (100228982): integrin alpha-V [K06487]
* ITGB3 (100226539): integrin beta-3 [K06493]
* IRS2 (100220894): insulin receptor substrate 2 [K07187]
* IRS4 (100223674): insulin receptor substrate 2 [K07187]
* ADIPOQ (100217624): LOW QUALITY PROTEIN: adiponectin [K07296]
* ADIPOR2 (100220214): adiponectin receptor [K07297]
* ADIPOR1 (100225940): adiponectin receptor [K07297]
* STK11 (100222363): serine/threonine-protein kinase 11 [K07298; EC 2.7.11.1]
* PRKG1 (100229896): cGMP-dependent protein kinase 1 [K07376; EC 2.7.11.12]
* GNB3 (100228760): guanine nucleotide-binding protein G(I)/G(S)/G(T) subunit beta-3 [K07825]
* RAPGEF3 (115491504): Rap guanine nucleotide exchange factor 3 [K08014]
* IAPP (100230121): islet amyloid polypeptide [K08039]
* ADCY1 (100226080): adenylate cyclase 1 [K08041; EC 4.6.1.1]
* ADCY2 (100223820): adenylate cyclase 2 [K08042; EC 4.6.1.1]
* ADCY5 (100220777): adenylate cyclase 5 [K08045; EC 4.6.1.1]
* ADCY6 (100223723): adenylate cyclase 6 [K08046; EC 4.6.1.1]
* ADCY7 (100225700): adenylate cyclase 7 [K08047; EC 4.6.1.1]
* ADCY8 (100230277): adenylate cyclase 8 [K08048; EC 4.6.1.1]
* ADCY9 (100231171): adenylate cyclase 9 [K08049; EC 4.6.1.1]
* SLC16A10 (100221433): monocarboxylate transporter 10 [K08187]
* SLC16A2 (100218850): monocarboxylate transporter 8 [K08231]
* THRB (100221540): thyroid hormone receptor beta isoform X1 [K08362]
* RAMP1 (115495910): receptor activity-modifying protein 1 isoform X1 [K08447]
* RAMP2 (100224587): receptor activity-modifying protein 2 [K08448]
* RAMP3 (100228879): receptor activity-modifying protein 3 isoform X1 [K08449]
* CGA (100227314): glycoprotein hormones alpha chain [K08522]
* ESR1 (751998): estrogen receptor [K08550]
* ESR2 (100227747): estrogen receptor beta isoform X1 [K08551]
* APPL1 (100226921): DCC-interacting protein 13-alpha [K08733]
* 100220557: solute carrier organic anion transporter family member 1C1 [K08747]
* SLCO1C1 (100232495): solute carrier organic anion transporter family member 1C1 isoform X3 [K08747]
* AGT (100226022): angiotensinogen [K09821]
* 100222731: signal transducer and activator of transcription 5B isoform X1 [K11224]
* GUCY2C (100228246): heat-stable enterotoxin receptor [K12320; EC 4.6.1.2]
* NPR1 (100219844): atrial natriuretic peptide receptor 1 [K12323; EC 4.6.1.2]
* NPR2 (100227153): atrial natriuretic peptide receptor 2 [K12324; EC 4.6.1.2]
* NPR3 (100226141): atrial natriuretic peptide clearance receptor [K12325]
* CALCB (100228652): calcitonin gene-related peptide 2 isoform X1 [K12332]
* NPPA (100217781): natriuretic peptide A [K12334]
* NPPC (115496450): C-type natriuretic peptide [K12336]
* NOS1 (100231414): nitric oxide synthase, brain [K13240; EC 1.14.13.39]
* 116807264: nitric-oxide synthase, brain [K13240; EC 1.14.13.39]
* BMPR1B (100218713): bone morphogenetic protein receptor type-1B [K13578; EC 2.7.11.30]
* 115490737: gastrin [K13768]
* IGF2 (100218445): insulin-like growth factor 2 [K13769]
* SLC40A1 (100190100): solute carrier family 40 member 1 isoform X1 [K14685]
* HEPH (100223630): hephaestin [K14735; EC 1.16.3.1]
* HEPHL1 (100229192): hephaestin [K14735; EC 1.16.3.1]
* PDYN (115497874): proenkephalin-B [K15840]
* IRS1 (105759506): insulin receptor substrate 1 [K16172]
* SMAD5 (100221011): mothers against decapentaplegic homolog 5 [K16790]
* SMAD9 (100232044): mothers against decapentaplegic homolog 9 [K16791]
* DIO2 (100224791): type II thyroxine 5'-deiodinase [K17904; EC 1.21.99.4]
* PENK (100190068): proenkephalin-A precursor [K18832]
* PRKG2 (100232260): cGMP-dependent protein kinase 2 [K19477; EC 2.7.11.12]
* PTHLH (100230763): parathyroid hormone-related hormone [K22608]
* 100228336: guanylate cyclase activator 2 [K25556]
